Organism: Prasinoderma coloniale
Source: MapMan bin assignment (PLAZA 5.0)

O-acetyltransferase (3):
PRCOL_00000029, PRCOL_00002113, PRCOL_00002366

MapMan bin: Amino acid metabolism > biosynthesis > serine family > cysteine
Identifier: 4.1.4.2
Parent bin: Amino acid metabolism > biosynthesis > serine family
Child terms with annotated genes: Amino acid metabolism > biosynthesis > serine family > cysteine > serine O-acetyltransferase (SAT) (3)
